Organism: Kineosphaera limosa NBRC 100340. Proteins placed by automatic annotation (unreviewed entries).

Other members. Genes: KILIM_039_00550 (K6WB74)

Pathway: acetoin degradation (ketone degradation) in Kineosphaera limosa NBRC 100340.
